One subsystem of EMBL GEMs Gemmobacter megaterium DSM 26375, a genome-scale metabolic model of Gemmobacter megaterium DSM 26375: 126 reactions and 96 genes.
The model file names no subsystems; reactions are grouped by the subsystem or pathway that their identifiers have in BiGG, VMH, KEGG or MetaCyc, so a group may be only a fragment of its pathway.

reaction | equation | compartment | EC | gene rule | PMID
4-aminobenzoate synthase | 4-amino-4-deoxychorismate => 4-Aminobenzoate + H+ + Pyruvate | cytosol | 4.1.3.38 | WP_076529952.1 | -
Dihydropteroate synthase | 4-Aminobenzoate + 6-hydroxymethyl-dihydropterin pyrophosphate => Dihydropteroate + Diphosphate | cytosol | 2.5.1.15 | - | -
Dihydrofolate synthase | ATP + Dihydropteroate + L-Glutamate => ADP + 7,8-Dihydrofolate + H+ + Phosphate | cytosol | 6.3.2.17 | WP_076529571.1 | -
Dihydrofolate reductase | 7,8-Dihydrofolate + H+ + NADPH <=> NADP+ + 5,6,7,8-Tetrahydrofolate | cytosol | 1.5.1.3 | - | -
1-deoxy-D-xylulose 5-phosphate synthase | Glyceraldehyde 3-phosphate + H+ + Pyruvate => CO2 + 1-deoxy-D-xylulose 5-phosphate | cytosol | 2.2.1.7 | - | -
1-deoxy-D-xylulose reductoisomerase | 1-deoxy-D-xylulose 5-phosphate + H+ + NADPH => 2-C-methyl-D-erythritol 4-phosphate + NADP+ | cytosol | 1.1.1.267 | WP_076531282.1 | -
2-C-methyl-D-erythritol 4-phosphate cytidylyltransferase | 2-C-methyl-D-erythritol 4-phosphate + CTP + H+ => 4-(cytidine 5'-diphospho)-2-C-methyl-D-erythritol + Diphosphate | cytosol | 2.7.7.60 | - | -
4-(cytidine 5'-diphospho)-2-C-methyl-D-erythritol kinase | 4-(cytidine 5'-diphospho)-2-C-methyl-D-erythritol + ATP => 2-phospho-4-(cytidine 5'-diphospho)-2-C-methyl-D-erythritol + ADP + H+ | cytosol | 2.7.1.148 | WP_076529537.1 | -
2-C-methyl-D-erythritol 2,4-cyclodiphosphate synthase | 2-phospho-4-(cytidine 5'-diphospho)-2-C-methyl-D-erythritol => 2-C-methyl-D-erythritol 2,4-cyclodiphosphate + CMP | cytosol | 4.6.1.12 | WP_076528186.1 | -
2C-methyl-D-erythritol 2,4 cyclodiphosphate dehydratase | 2-C-methyl-D-erythritol 2,4-cyclodiphosphate + NADH => 1-hydroxy-2-methyl-2-(E)-butenyl 4-diphosphate + H2O + NAD+ | cytosol | - | WP_076529308.1 | -
1-hydroxy-2-methyl-2-(E)-butenyl 4-diphosphate reductase (dmpp) | H+ + 1-hydroxy-2-methyl-2-(E)-butenyl 4-diphosphate + NADH => Dimethylallyl diphosphate + H2O + NAD+ | cytosol | 1.17.1.2 | WP_076529815.1 or WP_076532401.1 | -
Dimethylallyltranstransferase | Dimethylallyl diphosphate + Isopentenyl diphosphate => Geranyl diphosphate + Diphosphate | cytosol | 2.5.1.1 | WP_076528654.1 or WP_076534273.1 | -
Geranyltranstransferase | Geranyl diphosphate + Isopentenyl diphosphate => Farnesyl diphosphate + Diphosphate | cytosol | 2.5.1.10 | WP_076528654.1 or WP_076534273.1 | -
Heme O synthase | Farnesyl diphosphate + H2O + Protoheme => Heme O + Diphosphate | cytosol | 2.5.1.- | WP_076531417.1 | -
Octaprenyl pyrophosphate synthase | Farnesyl diphosphate + 5 Isopentenyl diphosphate => All-trans-Octaprenyl diphosphate + 5 Diphosphate | cytosol | 2.5.1.90 | WP_076534273.1 | -
1,4-dihydroxy-2-naphthoate octaprenyltransferase | 1,4-Dihydroxy-2-naphthoate + All-trans-Octaprenyl diphosphate => 2-Demethylmenaquinone 8 + CO2 + H+ + Diphosphate | cytosol | - | - | -
S-adenosylmethione:2-demethylmenaquinone methyltransferase | 2-Demethylmenaquinone 8 + S-Adenosyl-L-methionine => S-Adenosyl-L-homocysteine + H+ + Menaquinone 8 | cytosol | - | WP_076527631.1 or WP_076532158.1 | -
Undecaprenyl diphosphate synthase | Farnesyl diphosphate + 8 Isopentenyl diphosphate => 8 Diphosphate + Undecaprenyl diphosphate | cytosol | 2.5.1, 2.5.1.31, 2.5.1. | WP_076531285.1 | -
Isopentenyl-diphosphate D-isomerase | Isopentenyl diphosphate <=> Dimethylallyl diphosphate | cytosol | 5.3.3.2 | WP_076532149.1 | -
1-hydroxy-2-methyl-2-(E)-butenyl 4-diphosphate reductase (ipdp) | H+ + 1-hydroxy-2-methyl-2-(E)-butenyl 4-diphosphate + NADH => H2O + Isopentenyl diphosphate + NAD+ | cytosol | 1.17.1.2 | WP_076529815.1 or WP_076532401.1 | -
Pyridoxine 5'-phosphate synthase | 1-deoxy-D-xylulose 5-phosphate + NAD+ + O-Phospho-4-hydroxy-L-threonine => CO2 + H+ + 2 H2O + NADH + Pyridoxine 5'-phosphate + Phosphate | cytosol | - | WP_076529129.1 and WP_076529809.1 | -
Pyridoxine 5'-phosphate oxidase | O2 + Pyridoxine 5'-phosphate => Hydrogen peroxide + Pyridoxal 5'-phosphate | cytosol | 1.4.3.5 | WP_076533997.1 | -
D-alanine transaminase | D-Alanine + Pyridoxal 5'-phosphate => Pyridoxamine 5'-phosphate + Pyruvate | cytosol | - | WP_076531596.1 | -
Pyridoxamine 5'-phosphate oxidase | H2O + O2 + Pyridoxamine 5'-phosphate => Hydrogen peroxide + Ammonium + Pyridoxal 5'-phosphate | cytosol | 1.4.3.5 | WP_076533997.1 | -
Alanine transaminase | L-Alanine + Pyridoxal 5'-phosphate => Pyridoxamine 5'-phosphate + Pyruvate | cytosol | - | WP_076531596.1 | -
Aspartate 1-decarboxylase | L-Aspartate + H+ => Beta-Alanine + CO2 | cytosol | 4.1.1.15 | WP_076534197.1 | -
Pantothenate synthase | Beta-Alanine + ATP + (R)-Pantoate => AMP + H+ + (R)-Pantothenate + Diphosphate | cytosol | 6.3.2.1 | - | -
Pantothenate kinase | ATP + (R)-Pantothenate => D-4'-Phosphopantothenate + ADP + H+ | cytosol | 2.7.1.33 | WP_076528677.1 | -
Phosphopantothenate-cysteine ligase | D-4'-Phosphopantothenate + CTP + L-Cysteine => N-((R)-4-Phosphopantothenoyl)-L-cysteine + CMP + H+ + Diphosphate | cytosol | 6.3.2.5 | WP_076533074.1 | -
Phosphopantothenoylcysteine decarboxylase | N-((R)-4-Phosphopantothenoyl)-L-cysteine + H+ => CO2 + Pantetheine 4'-phosphate | cytosol | 4.1.1.36 | WP_076533074.1 | -
Pantetheine-phosphate adenylyltransferase | ATP + H+ + Pantetheine 4'-phosphate => Dephospho-CoA + Diphosphate | cytosol | 2.7.7.3 | WP_076528558.1 | -
Dephospho-CoA kinase | ATP + Dephospho-CoA => ADP + CoA + H+ | cytosol | 2.7.1.24 | WP_076532408.1 | -
Biotin synthase | Dethiobiotin + 2 Sulfur <=> Biotin + Hydrogen sulfide | cytosol | 2.8.1.6 | - | -
Cyclic pyranopterin monophosphate synthase | GTP + H2O => Cyclic pyranopterin monophosphate + Diphosphate | cytosol | 4.1.99.18 | WP_076529495.1 and WP_076531655.1 | -
Molybdopterin synthase | Cyclic pyranopterin monophosphate + Cu2+ + 2 MoaD Protein with thiocarboxylate => 5 H+ + 2 MoaD Protein with carboxylate + Molybdopterin | cytosol | - | WP_076531882.1 and WP_076532317.1 | -
Molybdopterin synthase sulfurylase | ATP + H+ + MoaD Protein with carboxylate => MoaD Protein with bound AMP + Diphosphate | cytosol | - | - | -
MoaD sulfuration (nadh, assumed) | IscS with bound sulfur + MoaD Protein with bound AMP + NADH => AMP + IscS sulfur acceptor protein + MoaD Protein with thiocarboxylate + NAD+ | cytosol | - | - | -
ISC Cysteine desulfuration | L-Cysteine + IscS sulfur acceptor protein => L-Alanine + IscS with bound sulfur | cytosol | - | WP_076528540.1 | -
Molybdopterin adenylyltransferase | ATP + H+ + Molybdopterin => Adenylated molybdopterin + Diphosphate | cytosol | 2.7.7.75 | WP_076533094.1 | -
Bis-molybdenum cofactor synthase | Molybdenum cofactor + Adenylated molybdopterin => AMP + Bis-molybdenum cofactor + Cu2+ | cytosol | - | WP_076529496.1 | -
Bis-molybdopterin guanine dinucleotide synthase (single GDP) | Bis-molybdenum cofactor + GTP + H+ => Bis-molybdopterin mono-guanine dinucleotide + Diphosphate | cytosol | - | WP_076528012.1 | -
Bis-molybdopterin guanine dinucleotide synthase | Bis-molybdopterin mono-guanine dinucleotide + GTP + H+ => Bis-molybdopterin guanine dinucleotide + Diphosphate | cytosol | - | WP_076528012.1 | -
Molybdenum cofactor synthase | 2 H+ + Molybdate + Adenylated molybdopterin => AMP + Cu2+ + H2O + Molybdenum cofactor | cytosol | - | WP_076529496.1 | -
3,4-Dihydroxy-2-butanone-4-phosphate synthase | D-Ribulose 5-phosphate => 3,4-dihydroxy-2-butanone 4-phosphate + Formate + H+ | cytosol | 4.1.99.12 | WP_076531972.1 or WP_083701208.1 | -
Riboflavin synthase | 4-(1-D-Ribitylamino)-5-aminouracil + 3,4-dihydroxy-2-butanone 4-phosphate => 6,7-Dimethyl-8-(1-D-ribityl)lumazine + 2 H2O + Phosphate | cytosol | 2.5.1.78 | WP_076531970.1 or (WP_076527894.1 and WP_076531970.1) | -
Riboflavin synthase | 2 6,7-Dimethyl-8-(1-D-ribityl)lumazine => 4-(1-D-Ribitylamino)-5-aminouracil + Riboflavin | cytosol | 2.5.1.9 | WP_076527894.1 or WP_076531970.1 or (WP_076527894.1 and WP_076531970.1) | -
Riboflavin kinase | ATP + Riboflavin => ADP + FMN + H+ | cytosol | 2.7.1.26 | WP_076529846.1 | -
FMN adenylyltransferase | ATP + FMN + H+ => FAD + Diphosphate | cytosol | 2.7.7.2 | WP_076529846.1 | -
FMN reductase | FMN + H+ + NADH => Reduced FMN + NAD+ | cytosol | 1.5.1.42 | WP_076529751.1 or WP_076531154.1 | -
FMN reductase | FMN + H+ + NADPH => Reduced FMN + NADP+ | cytosol | 1.5.1.39 | WP_076531154.1 | -
1,4-dihydroxy-2-napthoyl-CoA synthase | H+ + O-Succinylbenzoyl-CoA => 1,4-dihydroxy-2-napthoyl-CoA + H2O | cytosol | - | - | -
1,4-dihydroxy-2-napthoyl-CoA thioesterase | 1,4-dihydroxy-2-napthoyl-CoA + H2O => CoA + 1,4-Dihydroxy-2-naphthoate + H+ | cytosol | - | WP_076532967.1 | -
Erythrose 4-phosphate dehydrogenase | D-Erythrose 4-phosphate + H2O + NAD+ <=> 4-Phospho-D-erythronate + 2 H+ + NADH | cytosol | 1.2.1.72 | WP_076527665.1 or WP_076530153.1 | -
Erythronate 4-phosphate (4per) dehydrogenase | 4-Phospho-D-erythronate + NAD+ <=> H+ + NADH + 2-Oxo-3-hydroxy-4-phosphobutanoate | cytosol | 1.1.1.290 | - | -
O-Phospho-4-hydroxy-L-threonine:2-oxoglutarate aminotransferase | L-Glutamate + 2-Oxo-3-hydroxy-4-phosphobutanoate <=> 2-Oxoglutarate + O-Phospho-4-hydroxy-L-threonine | cytosol | 2.6.1.52 | - | -
4-Hydroxy-L-threonine synthase | H2O + O-Phospho-4-hydroxy-L-threonine => 4-Hydroxy-L-threonine + Phosphate | cytosol | 4.2.3.1 | WP_076531409.1 | -
4-Hydroxy-L-threonine kinase | 4-Hydroxy-L-threonine + ATP => ADP + H+ + O-Phospho-4-hydroxy-L-threonine | cytosol | 2.7.1 | - | -
FAD reductase | FAD + H+ + NADH => FADH2 + NAD+ | cytosol | 1.5.1.45 | WP_076529596.1 or WP_083701145.1 | -
GDP diphosphokinase | ATP + GDP => AMP + H+ + Guanosine 3',5'-bis(diphosphate) | cytosol | 2.7.6.5 | WP_076529811.1 | -
Guanosine-3',5'-bis(diphosphate) 3'-diphosphatase | H2O + Guanosine 3',5'-bis(diphosphate) => GDP + Diphosphate | cytosol | 3.1.7.2 | WP_076529811.1 | -
Gamma-glutamylcysteine synthetase | ATP + L-Cysteine + L-Glutamate => ADP + Gamma-L-Glutamyl-L-cysteine + H+ + Phosphate | cytosol | 6.3.2.2 | - | -
Glutathione synthetase | ATP + Gamma-L-Glutamyl-L-cysteine + Glycine => ADP + Reduced glutathione + H+ + Phosphate | cytosol | 6.3.2.3 | WP_076532198.1 | -
Formaldehyde glutathione ligase (spontaneous) | Formaldehyde + Reduced glutathione <=> Hydroxymethylglutathione | cytosol | 4.4.1.22 | none (spontaneous) | -
Formaldehyde dehydrogenase | Hydroxymethylglutathione + NAD+ <=> S-Formylglutathione + H+ + NADH | cytosol | 1.1.1, 1.1.1.284 | WP_076529555.1 | -
S-Formylglutathione hydralase | S-Formylglutathione + H2O => Formate + Reduced glutathione + H+ | cytosol | 3.1.2.12 | WP_076532107.1 | -
Glutathione oxidoreductase | Oxidized glutathione + H+ + NADPH <=> 2 Reduced glutathione + NADP+ | cytosol | 1.8.1.7 | WP_076529900.1 | -
Glutathione hydralase (periplasmic) | Reduced glutathione + H2O => Cys-Gly + L-Glutamate | periplasm | 3.4.19, 3.4.19.13 | WP_076530621.1 or WP_076534524.1 | -
GTP cyclohydrolase I | GTP + H2O => 2-Amino-4-hydroxy-6-(erythro-1,2,3-trihydroxypropyl)dihydropteridine triphosphate + Formate + H+ | cytosol | 3.5.4.16 | WP_076529278.1 | -
Dihydroneopterin triphosphate pyrophosphatase | 2-Amino-4-hydroxy-6-(erythro-1,2,3-trihydroxypropyl)dihydropteridine triphosphate + H2O => Dihydroneopterin monophosphate + H+ + Diphosphate | cytosol | 3.6.1.67 | WP_076529686.1 or WP_076529882.1 or WP_076534275.1 or WP_083701182.1 | -
Dihydroneopterin monophosphate dephosphorylase | Dihydroneopterin monophosphate + H2O => Dihydroneopterin + Phosphate | cytosol | 3.6.1.- | WP_076529686.1 or WP_076529882.1 or WP_076534275.1 or WP_083701182.1 | -
Dihydroneopterin aldolase reversible | Dihydroneopterin <=> 6-hydroxymethyl dihydropterin + Glycolaldehyde | cytosol | 4.1.2.25 | WP_076527842.1 | -
6-hydroxymethyl-dihydropterin pyrophosphokinase | 6-hydroxymethyl dihydropterin + ATP => 6-hydroxymethyl-dihydropterin pyrophosphate + AMP + H+ | cytosol | 2.7.6.3 | - | -
GTP cyclohydrolase II (25drapp) | GTP + 3 H2O => 2,5-Diamino-6-(ribosylamino)-4-(3H)-pyrimidinone 5'-phosphate + Formate + 2 H+ + Diphosphate | cytosol | 3.5.4.25 | WP_076531972.1 or WP_076533743.1 | -
Diaminohydroxyphosphoribosylaminopryrimidine deaminase (25drapp) | 2,5-Diamino-6-(ribosylamino)-4-(3H)-pyrimidinone 5'-phosphate + H+ + H2O => 5-Amino-6-(5'-phosphoribosylamino)uracil + Ammonium | cytosol | 3.5.4.26 | WP_076528953.1 | -
5-amino-6-(5-phosphoribosylamino)uracil reductase | 5-Amino-6-(5'-phosphoribosylamino)uracil + H+ + NADPH => 5-Amino-6-(5'-phosphoribitylamino)uracil + NADP+ | cytosol | 1.1.1.193 | WP_076528953.1 | -
Pyrimidine phosphatase | 5-Amino-6-(5'-phosphoribitylamino)uracil + H2O => 4-(1-D-Ribitylamino)-5-aminouracil + Phosphate | cytosol | 3.1.3.- | - | -
GTP diphosphokinase | ATP + GTP => AMP + Guanosine 3'-diphosphate 5'-triphosphate + H+ | cytosol | 2.7.6.5 | WP_076529811.1 | -
Guanosine 3'-diphosphate 5'-triphosphate 3'-diphosphatase | Guanosine 3'-diphosphate 5'-triphosphate + H2O => GTP + Diphosphate | cytosol | 3.1.7.2 | WP_076529811.1 | -
Hydroxyethylthiazole kinase | 4-Methyl-5-(2-hydroxyethyl)-thiazole + ATP => 4-Methyl-5-(2-phosphoethyl)-thiazole + ADP + H+ | cytosol | 2.7.1.50 | WP_076529596.1 | -
Thiamine-phosphate diphosphorylase | 2-Methyl-4-amino-5-hydroxymethylpyrimidine diphosphate + 4-Methyl-5-(2-phosphoethyl)-thiazole + H+ => Diphosphate + Thiamin monophosphate | cytosol | 2.5.1.3 | WP_076529595.1 | -
Thiamine-phosphate kinase | ATP + Thiamin monophosphate => ADP + Thiamine diphosphate | cytosol | 2.7.4.16 | - | -
Acidphosphatase | 2 H2O + Thiamine diphosphate => H+ + 2 Phosphate + Thiamin | cytosol | 3.1.3.2 | - | -
Hydroxymethylpyrimidine kinase (ATP) | 4-Amino-5-hydroxymethyl-2-methylpyrimidine + ATP => 4-Amino-2-methyl-5-phosphomethylpyrimidine + ADP + H+ | cytosol | 2.7.1.49 | WP_076529594.1 or WP_076529595.1 | -
Phosphomethylpyrimidine kinase | 4-Amino-2-methyl-5-phosphomethylpyrimidine + ATP => 2-Methyl-4-amino-5-hydroxymethylpyrimidine diphosphate + ADP | cytosol | 2.7.4.7 | WP_076529594.1 or WP_076529595.1 | -
Isochorismate synthase | Chorismate <=> Isochorismate | cytosol | 5.4.4.2 | - | -
Isochorismatase | H2O + Isochorismate => 2,3-Dihydro-2,3-dihydroxybenzoate + Pyruvate | cytosol | 3.3.2.1 | - | -
2,3-dihydro-2,3-dihydroxybenzoate dehydrogenase | 2,3-Dihydro-2,3-dihydroxybenzoate + NAD+ <=> 2,3-Dihydroxybenzoate + H+ + NADH | cytosol | 1.3.1.28 | WP_076532462.1 | -
2,3-dihydroxybenzoate adenylate synthase | 2,3-Dihydroxybenzoate + ATP + H+ => (2,3-Dihydroxybenzoyl)adenylate + Diphosphate | cytosol | 2.7.7.58 | - | -
Enterochelin synthase | 3 (2,3-Dihydroxybenzoyl)adenylate + 3 L-seryl-AMP => 6 AMP + Enterochelin + 6 H+ | cytosol | - | - | -
Lipoyl(octanoyl) transferase | H+ + Octanoyl-ACP (n-C8:0ACP) => Acyl carrier protein + Octanoate (protein bound) | cytosol | - | WP_076534356.1 | -
Lipoate synthase | [4Fe-4S] iron-sulfur cluster + 2 S-Adenosyl-L-methionine + H+ + NAD+ + Octanoate (protein bound) => [2Fe-2S] iron-sulfur cluster + 2 5'-Deoxyadenosine + 2 Fe2+ + Lipoate (protein bound) + 2 L-Methionine + NADH | cytosol | - | WP_076529443.1 | -
Biotin synthase | [2Fe-2S] iron-sulfur cluster + S-Adenosyl-L-methionine + Dethiobiotin => [2Fe-1S] desulfurated iron-sulfur cluster + Biotin + 5'-Deoxyadenosine + H+ + L-Methionine | cytosol | - | - | -
SUF [2Fe-2S] regeneration | [2Fe-1S] desulfurated iron-sulfur cluster + ATP + H2O + SufBCD scaffold complex + SufSE with bound sulfur => ADP + 5 H+ + Phosphate + SufBCD with bound [2Fe-2S] cluster + SufSE sulfur acceptor complex | cytosol | - | WP_076528360.1 and WP_076528526.1 and WP_076528530.1 and WP_076528533.1 and WP_076529206.1 | -
SUF [2Fe-2S] Synthesis II | ATP + FADH2 + 2 Fe2+ + H2O + SufBCD with bound [2Fe-2S] cluster + 2 SufSE with bound sulfur => ADP + FAD + 7 H+ + Phosphate + SufBCD with two bound [2Fe-2S] clusters + 2 SufSE sulfur acceptor complex | cytosol | - | - | -
SUF [4Fe-4S] Reduction | FADH2 + 2 H+ + SufBCD with two bound [2Fe-2S] clusters => FAD + SufBCD with bound [4Fe-4S] cluster | cytosol | - | WP_076528530.1 and WP_076528533.1 and WP_076529206.1 | -
SUF [4Fe-4S] Transfer | 4 H+ + SufBCD with bound [4Fe-4S] cluster => [4Fe-4S] iron-sulfur cluster + SufBCD scaffold complex | cytosol | - | WP_076528530.1 and WP_076528533.1 and WP_076529206.1 and WP_076534370.1 | -
Iron-sulfur cluster damage (peroxide, spontaneous) | 2 [4Fe-4S] iron-sulfur cluster + 2 H+ + Hydrogen peroxide => 2 [3Fe-4S] damaged iron-sulfur cluster + 2 Fe3+ + 2 H2O | cytosol | - | none (spontaneous) | -
Iron-sulfur cluster repair | [3Fe-4S] damaged iron-sulfur cluster + Fe2+ => [4Fe-4S] iron-sulfur cluster | cytosol | - | WP_076534574.1 | -
SUF Cysteine desulfuration | L-Cysteine + SufSE sulfur acceptor complex => L-Alanine + SufSE with bound sulfur | cytosol | - | WP_076528360.1 and WP_076528526.1 | -
SUF [2Fe-2S] Transfer | 4 H+ + SufBCD with bound [2Fe-2S] cluster => [2Fe-2S] iron-sulfur cluster + SufBCD scaffold complex | cytosol | - | WP_076528530.1 and WP_076528533.1 and WP_076529206.1 and WP_076534370.1 | -
5'-deoxyadenosine nuclosidase | 5'-Deoxyadenosine + H2O => 5'-deoxyribose + Adenine | cytosol | - | - | -
Ferrochelatase | Fe2+ + Protoporphyrin => 2 H+ + Protoheme | cytosol | 4.99.1.1 | WP_076533018.1 | -
Sirohydrochlorin ferrochelatase | Fe2+ + Sirohydrochlorin => 3 H+ + Siroheme | cytosol | 4.99.1.4 | WP_076527656.1 | -
3-methyl-2-oxobutanoate hydroxymethyltransferase | 3-Methyl-2-oxobutanoate + H2O + 5,10-Methylenetetrahydrofolate => 2-Dehydropantoate + 5,6,7,8-Tetrahydrofolate | cytosol | 2.1.2.11 | - | -
2-dehydropantoate 2-reductase | 2-Dehydropantoate + H+ + NADPH => NADP+ + (R)-Pantoate | cytosol | 1.1.1.169 | WP_076534226.1 | -
NAD diphosphatase | H2O + NAD+ => AMP + 2 H+ + NMN | cytosol | 3.6.1.9 | WP_076528762.1 or WP_076529534.1 | -
Nicotinamide-nucleotide adenylyltransferase | ATP + H+ + NMN => NAD+ + Diphosphate | cytosol | 2.7.7.18 | WP_076529077.1 | -
NAD kinase | ATP + NAD+ => ADP + H+ + NADP+ | cytosol | 2.7.1.23 | WP_076531735.1 | -
NAD synthase (nh3) | ATP + Deamino-NAD+ + Ammonium => AMP + H+ + NAD+ + Diphosphate | cytosol | 6.3.1.5 | WP_076529247.1 | -
Nicotinamidase | H2O + Nicotinamide => Nicotinate + Ammonium | cytosol | 3.5.1.19 | WP_076533642.1 | -
Nicotinic acid mononucleotide pyrophosphorylase | ATP + H2O + Nicotinate + 5-Phospho-alpha-D-ribose 1-diphosphate => ADP + Nicotinate D-ribonucleotide + Phosphate + Diphosphate | cytosol | 6.3.4.21 | WP_076533639.1 | -
Octanoate non-lipoylated apo domain ligase | ATP + H+ + Octanoate (n-C8:0) => AMP + Octanoate (protein bound) + Diphosphate | cytosol | - | WP_076529298.1 | -
Pyridoxine kinase | ATP + Pyridoxine => ADP + H+ + Pyridoxine 5'-phosphate | cytosol | 2.7.1.35 | - | -
(L-seryl)adenylate synthase | ATP + H+ + L-Serine <=> Diphosphate + L-seryl-AMP | cytosol | - | WP_076532512.1 | -
Coproporphyrinogen oxidase (O2 required) | Coproporphyrinogen III + 2 H+ + O2 => 2 CO2 + 2 H2O + Protoporphyrinogen IX | cytosol | 1.3.3.3 | WP_076529697.1 | -
Protoporphyrinogen oxidase (aerobic) | 1.5 O2 + Protoporphyrinogen IX => 3 H2O + Protoporphyrin | cytosol | 1.3.3.4 | WP_076529127.1 or WP_076532413.1 | -
Oxygen Independent coproporphyrinogen-III oxidase | 2 S-Adenosyl-L-methionine + Coproporphyrinogen III => 2 CO2 + 2 5'-Deoxyadenosine + 2 L-Methionine + Protoporphyrinogen IX | cytosol | 1.3.99.22 | WP_076529732.1 or WP_076532424.1 | -
Glutamate-1-semialdehyde aminotransferase | L-Glutamate 1-semialdehyde <=> 5-Amino-4-oxopentanoate | cytosol | 5.4.3.8 | WP_076530017.1 | -
Porphobilinogen synthase | 2 5-Amino-4-oxopentanoate => H+ + 2 H2O + Porphobilinogen | cytosol | 4.2.1.24 | WP_076527498.1 | -
Hydroxymethylbilane synthase | H2O + 4 Porphobilinogen => Hydroxymethylbilane + 4 Ammonium | cytosol | 4.3.1.8 | WP_076528296.1 | -
Uroporphyrinogen-III synthase | Hydroxymethylbilane => H2O + Uroporphyrinogen III | cytosol | 4.2.1.75 | - | -
Uroporphyrinogen methyltransferase | 2 S-Adenosyl-L-methionine + Uroporphyrinogen III => 2 S-Adenosyl-L-homocysteine + Dihydrosirohydrochlorin + H+ | cytosol | 2.1.1.107 | WP_076527656.1 | -
Sirohydrochlorin dehydrogenase (NAD) | Dihydrosirohydrochlorin + NAD+ => H+ + NADH + Sirohydrochlorin | cytosol | 1.3.1.76 | WP_076527656.1 | -
Uroporphyrinogen decarboxylase (uroporphyrinogen III) | 4 H+ + Uroporphyrinogen III => 4 CO2 + Coproporphyrinogen III | cytosol | 4.1.1.37 | WP_076528298.1 | -
Glutamyl-tRNA reductase | L-Glutamyl-tRNA(Glu) + H+ + NADPH => L-Glutamate 1-semialdehyde + NADP+ + TRNA (Glu) | cytosol | 1.2.1.70 | - | -
Glutamyl-tRNA synthetase | ATP + L-Glutamate + TRNA (Glu) => AMP + L-Glutamyl-tRNA(Glu) + Diphosphate | cytosol | 6.1.1.24 | WP_076527695.1 or WP_076529499.1 or WP_076534204.1 | -

Subsystem: Cofactor and Prosthetic Group Biosynthesis